Protein export - Wolbachia sp. wRi
KEGG pathway wri03060
Organism: Wolbachia sp. wRi (Prokaryotes > Bacteria > Alphaproteobacteria > Wolbachia)
The steps and any description are KEGG's general ones. This genome's genes are matched to them by orthology.
Class: Genetic Information Processing > Folding, sorting and degradation

The protein export is the active transport of proteins from the cytoplasm to the exterior of the cell, or to the periplasmic compartment in Gram-negative bacteria. The sec dependent pathway is the general protein export system that transports newly synthesized proteins into or across the cell membrane. The translocation channel is formed from a conserved trimeric membrane protein complex, called the Sec61/SecY complex. The twin-arginine translocation (Tat) pathway is another protein transport system that transports folded proteins in bacteria, archaea, and chloroplasts. Many Tat systems comprise three functionally different membrane proteins, TatA, TatB, and TatC, but TatA and TatE seem to have overlapping functions, with TatA having by far the more important role.

## Genes
  secA (WRi_003630): preprotein translocase, SecA subunit [K03070; EC 7.4.2.8]
  secB (WRi_001460): protein-export protein SecB [K03071]
  WRi_000170: preprotein translocase, SecE subunit [K03073]
  secF (WRi_002230): preprotein translocase subunit SecF [K03074]
  WRi_002840: preprotein translocase, SecG subunit [K03075]
  secY (WRi_005000): preprotein translocase, SecY subunit [K03076]
  lepB (WRi_008500): signal peptidase I [K03100; EC 3.4.21.89]
  lspA (WRi_006030): lipoprotein signal peptidase [K03101; EC 3.4.23.36]
  ffh (WRi_011140): Signal recognition particle GTPase [K03106; EC 3.6.5.4]
  ftsY (WRi_008550): signal recognition particle docking protein FtsY [K03110]
  WRi_003480: preprotein translocase, YajC subunit [K03210]
  WRi_002260: putative inner membrane protein translocase component YidC [K03217]
